AGORA2 Corynebacteriumruchotii NCTC10254, a genome-scale metabolic model of Corynebacteriumruchotii NCTC10254: subsystems with one or two reactions
Reactions are grouped by the subsystem they have in other AGORA2 strains.

Carbon fixation pathways in prokaryotes
1. 3-Hydroxypropionyl-CoA hydro-lyase
   3-hydroxypropanoyl-CoA(4-) <-> H2O + acryloyl-CoA(4-)  (cytoplasm)
   Genes: DR045_RS10515

Pentose and glucuronate interconversions
1. L-arabinitol:NADP oxidoreductase, EC 1.1.1.21
   L-arabinitol + NADP+ <-> L-arabinose + H+ + NADPH  (cytoplasm)
   Genes: DR045_RS10520

Fatty acid oxidation
1. Acetyl Coenzyme A Carboxylase, EC 6.4.1.2
   Acetyl-CoA + ATP + Bicarbonate -> ADP + H+ + Malonyl-CoA + phosphate  (cytoplasm)
   Genes: DR045_RS06780
2. Malonyl Coenzyme A-Acp Transacylase, EC 2.3.1.85
   acyl carrier protein + Malonyl-CoA <-> CoA + Malonyl-[acyl-carrier protein]  (cytoplasm)

Glutathione metabolism
1. Alanyl Aminopeptidase (Cys-Gly), EC 3.4.11.1, 3.4.11.2, 3.4.11.23, 3.4.13.-, 3.4.13.18
   L-cysteinylglycine + H2O -> L-cysteine + Glycine  (cytoplasm)
   Genes: DR045_RS09500 or DR045_RS01910 or DR045_RS04770 or DR045_RS08615 or DR045_RS12325 or DR045_RS00095
2. Gamma-glutamyltransferase, EC 2.3.2.2
   L-cysteinylglycine + L-glutamate -> Reduced glutathione + H2O  (cytoplasm)

Biotin metabolism
1. biotin-carboxyl-carrier-protein:carbon-dioxide ligase (ADP-forming)
   Holocarboxylase (biotin covalent bound to Lys residue of apoC) + ATP + Bicarbonate -> ADP + Carboxybiotin-carboxyl-carrier protein + H+ + phosphate  (cytoplasm)
   Genes: DR045_RS01370 and unknown genes and DR045_RS01370
2. Biotin synthase, EC 2.8.1.6
   S-Adenosyl-L-methionine + Dethiobiotin + Sulfur -> Biotin + 5-Deoxyadenosine + H+ + L-methionine  (cytoplasm)
   Genes: DR045_RS03805

Benzoate degradation
1. 4-carboxymuconolactone decarboxylase, EC 4.1.1.44
   2-Carboxy-2,5-dihydro-5-oxofuran-2-acetate + H+ -> 5-Oxo-4,5-dihydrofuran-2-acetate + CO2  (cytoplasm)
   Genes: DR045_RS11375
2. 3-oxoadipate enol-lactone hydrolase, EC 3.1.1.24
   5-Oxo-4,5-dihydrofuran-2-acetate + H2O -> 3-Oxoadipate + H+  (cytoplasm)
   Genes: DR045_RS05900

Pyrimidine catabolism
1. DUTP Diphosphatase, EC 3.6.1.-, 3.6.1.23, 3.6.1.9
   dUTP + H2O -> dUMP + H+ + Diphosphate  (cytoplasm)
   Genes: DR045_RS08970

Nucleotide sugar metabolism
1. Glucose-1-Phosphate Thymidylyltransferase, EC 2.7.7.24
   dTTP + D-Glucose 1-phosphate + H+ -> dTDP-glucose(2-) + Diphosphate  (cytoplasm)
   Genes: DR045_RS02985
2. DTDPglucose 4, 6-Dehydratase, EC 4.2.1.46
   dTDP-glucose(2-) -> dTDP-4-dehydro-6-deoxy-alpha-D-glucose(2-) + H2O  (cytoplasm)
   Genes: DR045_RS02975

tRNA Charging
1. glutamyl-tRNA reductase, EC 1.2.1.70
   L-Glutamyl-tRNA(Glu) + H+ + NADPH -> L-Glutamate 1-semialdehyde + NADP+ + tRNA (Glu)  (cytoplasm)
   Genes: DR045_RS02820
2. Glutamyl-tRNA synthetase, EC 6.1.1.17
   ATP + L-glutamate + tRNA (Glu) -> AMP + L-Glutamyl-tRNA(Glu) + Diphosphate  (cytoplasm)
   Genes: DR045_RS10710

Glyoxylate and dicarboxylate metabolism
1. Glyoxylate Oxidase
   glyoxylate + H2O + NAD+ -> 2 H+ + NADH + oxalate(2-)  (cytoplasm)
   Genes: DR045_RS02880
2. Phosphoglycolate Phosphatase, EC 3.1.3.18
   2-phosphonatoglycolate(3-) + H2O -> glycolate + phosphate  (cytoplasm)
   Genes: DR045_RS06285

Tetrahydrobiopterin metabolism
1. GTP Cyclohydrolase I, EC 3.5.4.16
   GTP + H2O -> 7,8-dihydroneopterin 3-triphosphate(4-) + Formate + H+  (cytoplasm)
   Genes: DR045_RS07230

Miscellaneous
1. Carboxylic Acid Dissociation, EC 4.2.1.1
   CO2 + H2O <-> H+ + Bicarbonate  (cytoplasm)
   Genes: DR045_RS07135

Biosynthesis of siderophore group nonribosomal peptides
1. isochorismatase, EC 3.3.2.1
   H2O + Isochorismate -> 2,3-Dihydro-2,3-dihydroxybenzoate + Pyruvate  (cytoplasm)
   Genes: DR045_RS02205

Squalene and cholesterol synthesis
1. Isopentenyl-Diphosphate D-Isomerase, EC 5.3.3.2
   Isopentenyl diphosphate <-> Dimethylallyl diphosphate  (cytoplasm)
   Genes: DR045_RS05575 or DR045_RS11665

Oxidative phosphorylation
1. Inorganic Diphosphatase, EC 3.6.1.1
   H2O + Diphosphate -> H+ + 2 phosphate  (cytoplasm)
   Genes: DR045_RS07260

Others
1. NADPH protein-disulfide oxidoreductase
   NADP+ + Protein dithiol <-> H+ + NADPH + Protein disulfide  (cytoplasm)
   Genes: DR045_RS10205 or DR045_RS11470 or DR045_RS02850 or DR045_RS04865 or DR045_RS09015
2. Peptide-methionine thioredoxin-disulfide S-oxidoreductase
   H2O + Peptide-L-methionine + Oxidized thioredoxin <-> Peptide-L-methionine (R)-S-oxide + Reduced thioredoxin  (cytoplasm)
   Genes: DR045_RS08910

Lipopolysaccharide biosynthesis
1. dTDP-4-dehydrorhamnose reductase, reversible, EC 1.1.1.133
   dTDP-4-dehydro-6-deoxy-L-mannose(2-) + H+ + NADPH <-> dTDP-L-rhamnose + NADP+  (cytoplasm)
   Genes: DR045_RS02980